# Terpenoid backbone biosynthesis - Hydrogenophaga taeniospiralis
KEGG pathway htn00900
Organism: Hydrogenophaga taeniospiralis (Prokaryotes > Bacteria > Betaproteobacteria > Hydrogenophaga)
Genes are placed on KEGG's reference pathway by orthology. The organism may not use every step.
Class: Metabolism > Metabolism of terpenoids and polyketides

C5 isoprenoid biosynthesis, non-mevalonate pathway (module M00096, partly present):
Step 1: D-Glyceraldehyde 3-phosphate + Pyruvate <=> 1-Deoxy-D-xylulose 5-phosphate. Pyruvate + D-Glyceraldehyde 3-phosphate <=> 1-Deoxy-D-xylulose 5-phosphate + CO2 (R05636, EC 2.2.1.7). Catalysed by 1-deoxy-D-xylulose-5-phosphate synthase: dxs (KI616_16430).
Step 2: 1-Deoxy-D-xylulose 5-phosphate => 2-C-Methyl-D-erythritol 4-phosphate. 2-C-Methyl-D-erythritol 4-phosphate + NADP+ <=> 1-Deoxy-D-xylulose 5-phosphate + NADPH + H+ (R05688, EC 1.1.1.267). Catalysed by 1-deoxy-D-xylulose-5-phosphate reductoisomerase: ispC (KI616_11310).
Step 3: 2-C-Methyl-D-erythritol 4-phosphate => 4-(Cytidine 5'-diphospho)-2-C-methyl-D-erythritol. 2-C-Methyl-D-erythritol 4-phosphate + CTP <=> 4-(Cytidine 5'-diphospho)-2-C-methyl-D-erythritol + Diphosphate (R05633, EC 2.7.7.60). Catalysed by 2-C-methyl-D-erythritol 4-phosphate cytidylyltransferase: ispD (KI616_11200).
Step 4: 4-(Cytidine 5'-diphospho)-2-C-methyl-D-erythritol => 2-Phospho-4-(cytidine 5'-diphospho)-2-C-methyl-D-erythritol. 4-(Cytidine 5'-diphospho)-2-C-methyl-D-erythritol + ATP <=> 2-Phospho-4-(cytidine 5'-diphospho)-2-C-methyl-D-erythritol + ADP (R05634, EC 2.7.1.148). Catalysed by 4-diphosphocytidyl-2-C-methyl-D-erythritol kinase: ispE (KI616_07460).
Step 5: 2-Phospho-4-(cytidine 5'-diphospho)-2-C-methyl-D-erythritol => 2-C-Methyl-D-erythritol 2,4-cyclodiphosphate. 2-Phospho-4-(cytidine 5'-diphospho)-2-C-methyl-D-erythritol <=> 2-C-Methyl-D-erythritol 2,4-cyclodiphosphate + CMP (R05637, EC 4.6.1.12). Catalysed by 2-C-methyl-D-erythritol 2,4-cyclodiphosphate synthase: ispF (KI616_11205).
Step 6: 2-C-Methyl-D-erythritol 2,4-cyclodiphosphate => 1-Hydroxy-2-methyl-2-butenyl 4-diphosphate. 2-C-Methyl-D-erythritol 2,4-cyclodiphosphate + 2 Reduced ferredoxin <=> 1-Hydroxy-2-methyl-2-butenyl 4-diphosphate + H2O + 2 Oxidized ferredoxin (R08689, EC 1.17.7.1). Catalysed by (E)-4-hydroxy-3-methylbut-2-enyl-diphosphate synthase: ispG (KI616_11560). Alternatively: 1-Hydroxy-2-methyl-2-butenyl 4-diphosphate + H2O + Oxidized flavodoxin <=> 2-C-Methyl-D-erythritol 2,4-cyclodiphosphate + Reduced flavodoxin (R10859, EC 1.17.7.3). Catalysed by (E)-4-hydroxy-3-methylbut-2-enyl-diphosphate synthase: ispG.
Step 7: 1-Hydroxy-2-methyl-2-butenyl 4-diphosphate => Isopentenyl diphosphate. 1-Hydroxy-2-methyl-2-butenyl 4-diphosphate + 2 Reduced ferredoxin + 2 H+ <=> Isopentenyl diphosphate + 2 Oxidized ferredoxin + H2O (R05884, EC 1.17.7.4). Catalysed by 4-hydroxy-3-methylbut-2-en-1-yl diphosphate reductase: ispH (KI616_07740).
Step 8: Isopentenyl diphosphate <=> Dimethylallyl diphosphate. Reaction R01123. No gene is listed for this step.

C10-C20 isoprenoid biosynthesis, bacteria (module M00364, partly present):
Step 1: Dimethylallyl diphosphate + Isopentenyl diphosphate => Geranyl diphosphate. Dimethylallyl diphosphate + Isopentenyl diphosphate <=> Diphosphate + Geranyl diphosphate (R01658, EC 2.5.1.1). Catalysed by farnesyl diphosphate synthase: KI616_16435.
Step 2: Geranyl diphosphate + Isopentenyl diphosphate => trans,trans-Farnesyl diphosphate. Geranyl diphosphate + Isopentenyl diphosphate <=> Diphosphate + trans,trans-Farnesyl diphosphate (R02003, EC 2.5.1.10). Catalysed by farnesyl diphosphate synthase: KI616_16435.
Step 3: trans,trans-Farnesyl diphosphate + Isopentenyl diphosphate => Geranylgeranyl diphosphate. Reaction R02061. No gene is listed for this step.

Further reactions:
- Acetyl-CoA <=> Acetoacetyl-CoA. 2 Acetyl-CoA <=> CoA + Acetoacetyl-CoA (R00238, EC 2.3.1.16, 2.3.1.9). Catalysed by acetyl-CoA C-acetyltransferase: KI616_03820, KI616_10190, KI616_14195, KI616_17420, KI616_18255, KI616_20440.
- trans-Anhydromevalonate 5-phosphate => Isopentenyl phosphate. trans-Anhydromevalonate 5-phosphate <=> Isopentenyl phosphate + CO2 (R12895, EC 4.1.1.126). Catalysed by flavin prenyltransferase: KI616_25740.
- 1-Hydroxy-2-methyl-2-butenyl 4-diphosphate => Dimethylallyl diphosphate. Dimethylallyl diphosphate + 2 Oxidized ferredoxin + H2O <=> 1-Hydroxy-2-methyl-2-butenyl 4-diphosphate + 2 Reduced ferredoxin + 2 H+ (R08210, EC 1.17.7.4). Catalysed by 4-hydroxy-3-methylbut-2-en-1-yl diphosphate reductase: ispH.
- trans,trans-Farnesyl diphosphate => di-trans,poly-cis-Undecaprenyl diphosphate. trans,trans-Farnesyl diphosphate + 8 Isopentenyl diphosphate <=> di-trans,poly-cis-Undecaprenyl diphosphate + 8 Diphosphate (R06447, EC 2.5.1.31). Catalysed by undecaprenyl diphosphate synthase: uppS (KI616_11300), uppS (KI616_15130).
- trans,trans-Farnesyl diphosphate => all-trans-Octaprenyl diphosphate. trans,trans-Farnesyl diphosphate + 5 Isopentenyl diphosphate <=> all-trans-Octaprenyl diphosphate + 5 Diphosphate (R09248, EC 2.5.1.90). Catalysed by octaprenyl-diphosphate synthase: KI616_06620.
- S-Farnesyl protein => Protein C-terminal S-farnesyl-L-cysteine. S-Farnesyl protein + H2O <=> Protein C-terminal S-farnesyl-L-cysteine + Peptide (R09845, EC 3.4.24.84). Catalysed by STE24 endopeptidase: KI616_08605.
